# Novobiocin biosynthesis - Neisseria sp. KEM232
KEGG pathway nek00401
Organism: Neisseria sp. KEM232 (Prokaryotes > Bacteria > Betaproteobacteria > Neisseria)
Derived from the reference map by orthology, which does not show that the pathway is active here.
Class: Metabolism > Biosynthesis of other secondary metabolites

Reactions
* L-Tyrosine <=> 3-(4-Hydroxyphenyl)pyruvate. L-Tyrosine + 2-Oxoglutarate <=> 3-(4-Hydroxyphenyl)pyruvate + L-Glutamate (R00734, EC 2.6.1.1, 2.6.1.57, 2.6.1.9). Catalysed by aspartate aminotransferase: CGZ77_03780; histidinol-phosphate aminotransferase: CGZ77_01170; aromatic-amino-acid transaminase: CGZ77_00015.
* Prephenate => 3-(4-Hydroxyphenyl)pyruvate. Prephenate + NAD+ <=> 3-(4-Hydroxyphenyl)pyruvate + CO2 + NADH + H+ (R01728, EC 1.3.1.12). Catalysed by prephenate dehydrogenase: CGZ77_10265.

Compounds on the reference map, across all species
L-Tyrosine; L-Proline; Prephenate; 3-(4-Hydroxyphenyl)pyruvate; Coumermycin A1; Novobiocin; Clorobiocin; 3-Dimethylallyl-4-hydroxyphenylpyruvate; 3-Dimethylallyl-4-hydroxymandelic acid; 3-Dimethylallyl-4-hydroxybenzoate; 3-Dimethylallyl-4-hydroxybenzaldehyde; 3-Dimethylallyl-beta-hydroxy-L-tyrosyl-[pcp]; L-Tyrosyl-[pcp]; beta-Hydroxy-L-tyrosyl-[pcp]; beta-Keto-L-tyrosyl-[pcp]; 2-Hydroxy-beta-keto-L-tyrosyl-[pcp]; 3-Amino-4,7-dihydroxycoumarin; 3-Amino-4,7-dihydroxy-8-chlorocoumarin; L-Prolyl-[pcp]; Chlorobiocic acid; Novclobiocin 105; Novclobiocin 104; Novobiocic acid; Demethyldecarbamoylnovobiocin; Decarbamoylnovobiocin; 3-Methylpyrrole-2,4-dicarboxylic acid; Coumermic acid; Coumermycin D; dTDP-5-dimethyl-L-lyxose; Pyrrole-2-carbonyl-[pcp]; 8-Demethylnovobiocic acid; 5-[[(4,7-Dihydroxy-2-oxo-2H-1-benzopyran-3-yl)amino]carbonyl]-4-methyl-1H-pyrrole-3-carboxylate

Drugs
* Coumermycin (USAN)

Related pathways
* Arginine and proline metabolism; Phenylalanine, tyrosine and tryptophan biosynthesis; Polyketide sugar unit biosynthesis
